AGORA2 Bacteroides thetaiotaomicron ERR2230081: Hyaluronan metabolism
Organism: Bacteroides thetaiotaomicron ERR2230081
3 reactions.

1. beta-glucuronidase, hyaluronan degradation, periplasmatic
   H2O + hyaluronan -> D-glucuronate + hyaluronan degradation product 1  (periplasm)

2. beta-N-acetylhexosaminidase, hyaluronan degradation, periplasmatic
   H2O + hyaluronan degradation product 1 -> N-acetyl-D-glucosamine + hyaluronan biosynthesis, precursor 1  (periplasm)

3. beta-glucuronidase, hyaluronan degradation, periplasmatic
   2 H2O + hyaluronan biosynthesis, precursor 1 -> N-acetyl-D-glucosamine + D-glucuronate  (periplasm)